Organism: Hansenula anomala. Proteins placed by automatic annotation (unreviewed entries).

Sub-pathway: CTP from cytidine
Step 1 of 3: uridine/cytidine kinase (EC 2.7.1.48). Genes: WICANDRAFT_36324 (A0A1E3NVJ5)
  uridine + ATP = UMP + ADP + H(+) [RHEA:16825]
  cytidine + ATP = CMP + ADP + H(+) [RHEA:24674]

Pathway: CTP biosynthesis via salvage pathway (pyrimidine metabolism) in Hansenula anomala.
